Nucleotide metabolism > pyrimidines > catabolism > dihydopyrimidine aminohydrolase (PYD2)
Davidia involucrata, MapMan bin assignment (PLAZA 5.0)

Identifier: 6.2.4.4
Parent bin: Nucleotide metabolism > pyrimidines > catabolism

Genes assigned to this bin (2):
- Dinv15025
- Dinv36161
